# Nutrient uptake > phosphorus assimilation > phosphate signalling > regulatory protein (SPX)

Organism: Triticum dicoccoides
Source: MapMan bin assignment (PLAZA 5.0)

Genes assigned to this bin (7):
LOC119287609, LOC119312617, LOC119329284, LOC119337010, TRIDC2AG021510, TRIDC2BG025490, TRIDC4AG065630

Identifier: 25.3.1.2
Parent bin: Nutrient uptake > phosphorus assimilation > phosphate signalling
